# Citrate cycle (TCA cycle) - Dyella terrae
KEGG pathway dta00020
Organism: Dyella terrae (Prokaryotes > Bacteria > other Gammaproteobacteria > Dyella)
Derived from the reference map by orthology, which does not show that the pathway is active here.
Class: Metabolism > Carbohydrate metabolism

The citrate cycle (TCA cycle, Krebs cycle) is an important aerobic pathway for the final steps of the oxidation of carbohydrates and fatty acids. The cycle starts with acetyl-CoA, the activated form of acetate, derived from glycolysis and pyruvate oxidation for carbohydrates and from beta oxidation of fatty acids. The two-carbon acetyl group in acetyl-CoA is transferred to the four-carbon compound of oxaloacetate to form the six-carbon compound of citrate. In a series of reactions two carbons in citrate are oxidized to CO2 and the reaction pathway supplies NADH for use in the oxidative phosphorylation and other metabolic processes. The pathway also supplies important precursor metabolites including 2-oxoglutarate. At the end of the cycle the remaining four-carbon part is transformed back to oxaloacetate. According to the genome sequence data, many organisms seem to lack genes for the full cycle, but contain genes for specific segments.

[Citrate cycle (TCA cycle, Krebs cycle) (module M00009, complete in this genome)]
Step 1: Acetyl-CoA + Oxaloacetate <=> Citrate. Citrate + CoA <=> Acetyl-CoA + H2O + Oxaloacetate (R00351, EC 2.3.3.1). Catalysed by citrate synthase: DYST_01336, DYST_03785.
Step 2: Citrate <=> Isocitrate. Citrate <=> cis-Aconitate + H2O (R01325, EC 4.2.1.3). Catalysed by aconitate hydratase: DYST_00261; aconitate hydratase 2 / 2-methylisocitrate dehydratase: DYST_00264. Then: Isocitrate <=> cis-Aconitate + H2O (R01900, EC 4.2.1.3). Catalysed by aconitate hydratase: DYST_00261; aconitate hydratase 2 / 2-methylisocitrate dehydratase: DYST_00264. Alternatively: Citrate <=> Isocitrate (R01324, EC 4.2.1.3). Catalysed by aconitate hydratase: DYST_00261; aconitate hydratase 2 / 2-methylisocitrate dehydratase: DYST_00264.
Step 3: Isocitrate => 2-Oxoglutarate. Isocitrate + NADP+ <=> Oxalosuccinate + NADPH + H+ (R01899, EC 1.1.1.42). Catalysed by isocitrate dehydrogenase: DYST_03364. Then: Oxalosuccinate <=> 2-Oxoglutarate + CO2 (R00268, EC 1.1.1.42). Catalysed by isocitrate dehydrogenase: DYST_03364. Alternatively: Isocitrate + NADP+ <=> 2-Oxoglutarate + CO2 + NADPH + H+ (R00267, EC 1.1.1.42). Catalysed by isocitrate dehydrogenase: DYST_03364. Alternatively: Isocitrate + NAD+ <=> 2-Oxoglutarate + CO2 + NADH + H+ (R00709, EC 1.1.1.41). Catalysed by isocitrate dehydrogenase (NAD+): DYST_04603.
Step 4: 2-Oxoglutarate + Enzyme N6-(lipoyl)lysine => [Dihydrolipoyllysine-residue succinyltransferase] S-succinyldihydrolipoyllysine. 2-Oxoglutarate + Thiamin diphosphate <=> 3-Carboxy-1-hydroxypropyl-ThPP + CO2 (R00621, EC 1.2.4.2). Catalysed by 2-oxoglutarate dehydrogenase E1 component: DYST_00024. Then: 3-Carboxy-1-hydroxypropyl-ThPP + Enzyme N6-(lipoyl)lysine <=> [Dihydrolipoyllysine-residue succinyltransferase] S-succinyldihydrolipoyllysine + Thiamin diphosphate (R03316, EC 1.2.4.2). Catalysed by 2-oxoglutarate dehydrogenase E1 component: DYST_00024. Alternatively: 2-Oxoglutarate + Enzyme N6-(lipoyl)lysine <=> [Dihydrolipoyllysine-residue succinyltransferase] S-succinyldihydrolipoyllysine + CO2 (R01700, EC 1.2.4.2). Catalysed by 2-oxoglutarate dehydrogenase E1 component: DYST_00024.
Step 5: [Dihydrolipoyllysine-residue succinyltransferase] S-succinyldihydrolipoyllysine <=> Succinyl-CoA + Enzyme N6-(dihydrolipoyl)lysine. Succinyl-CoA + Enzyme N6-(dihydrolipoyl)lysine <=> CoA + [Dihydrolipoyllysine-residue succinyltransferase] S-succinyldihydrolipoyllysine (R02570, EC 2.3.1.61). Catalysed by 2-oxoglutarate dehydrogenase E2 component (dihydrolipoamide succinyltransferase): DYST_00023.
Step 6: Enzyme N6-(dihydrolipoyl)lysine <=> Enzyme N6-(lipoyl)lysine. Enzyme N6-(dihydrolipoyl)lysine + NAD+ <=> Enzyme N6-(lipoyl)lysine + NADH + H+ (R07618, EC 1.8.1.4). Catalysed by dihydrolipoyl dehydrogenase: DYST_03635, DYST_00022.
Step 7: Succinyl-CoA <=> Succinate. ATP + Succinate + CoA <=> ADP + Orthophosphate + Succinyl-CoA (R00405, EC 6.2.1.5). Catalysed by succinyl-CoA synthetase alpha subunit: DYST_03987; succinyl-CoA synthetase beta subunit: DYST_03986. Alternatively: Succinyl-CoA + Acetate <=> Acetyl-CoA + Succinate (R10343, EC 2.8.3.18). Catalysed by succinyl-CoA:acetate CoA-transferase: DYST_01754.
Step 8: Succinate <=> Fumarate. Quinone + Succinate <=> Hydroquinone + Fumarate (R02164, EC 1.3.5.1). Catalysed by succinate dehydrogenase flavoprotein subunit: DYST_04861; succinate dehydrogenase iron-sulfur subunit: DYST_04862; succinate dehydrogenase cytochrome b subunit: DYST_04859; succinate dehydrogenase membrane anchor subunit: DYST_04860.
Step 9: Fumarate <=> (S)-Malate. (S)-Malate <=> Fumarate + H2O (R01082, EC 4.2.1.2). Catalysed by fumarate hydratase, class I: DYST_04091; fumarate hydratase, class II: DYST_00039.
Step 10: (S)-Malate <=> Oxaloacetate. (S)-Malate + NAD+ <=> Oxaloacetate + NADH + H+ (R00342, EC 1.1.1.37). Catalysed by malate dehydrogenase: DYST_01340.

[Pyruvate oxidation, pyruvate => acetyl-CoA (module M00307, complete in this genome)]
Step 1: Pyruvate + Thiamin diphosphate => 2-(alpha-Hydroxyethyl)thiamine diphosphate. Pyruvate + Thiamin diphosphate <=> 2-(alpha-Hydroxyethyl)thiamine diphosphate + CO2 (R00014, EC 1.2.4.1). Catalysed by pyruvate dehydrogenase E1 component: DYST_03608.
Step 2: 2-(alpha-Hydroxyethyl)thiamine diphosphate + Enzyme N6-(lipoyl)lysine <=> [Dihydrolipoyllysine-residue acetyltransferase] S-acetyldihydrolipoyllysine + Thiamin diphosphate (R03270, EC 1.2.4.1). Catalysed by pyruvate dehydrogenase E1 component: DYST_03608.
Step 3: [Dihydrolipoyllysine-residue acetyltransferase] S-acetyldihydrolipoyllysine <=> Acetyl-CoA + Enzyme N6-(dihydrolipoyl)lysine. Acetyl-CoA + Enzyme N6-(dihydrolipoyl)lysine <=> CoA + [Dihydrolipoyllysine-residue acetyltransferase] S-acetyldihydrolipoyllysine (R02569, EC 2.3.1.12). Catalysed by pyruvate dehydrogenase E2 component (dihydrolipoyllysine-residue acetyltransferase): DYST_03634.
- Alternative to steps 1-3: Pyruvate => Acetyl-CoA. Pyruvate + CoA + NAD+ <=> Acetyl-CoA + CO2 + NADH + H+ (R00209, EC 1.2.1.104). Catalysed by pyruvate dehydrogenase E1 component: DYST_03608; dihydrolipoyl dehydrogenase: DYST_03635, DYST_00022; pyruvate dehydrogenase E2 component (dihydrolipoyllysine-residue acetyltransferase): DYST_03634.
Step 4: Enzyme N6-(dihydrolipoyl)lysine <=> Enzyme N6-(lipoyl)lysine. Reaction R07618 (DYST_03635, DYST_00022), as in step 6 of module M00009.

[Further reactions]
- Oxaloacetate => Phosphoenolpyruvate. GTP + Oxaloacetate <=> GDP + Phosphoenolpyruvate + CO2 (R00431, EC 4.1.1.32). Catalysed by phosphoenolpyruvate carboxykinase (GTP): DYST_02091.
- Oxaloacetate => Phosphoenolpyruvate. ITP + Oxaloacetate <=> IDP + Phosphoenolpyruvate + CO2 (R00726, EC 4.1.1.32). Catalysed by phosphoenolpyruvate carboxykinase (GTP): DYST_02091.

[Compounds on the reference map, across all species]
Pyruvate; Acetyl-CoA; 2-Oxoglutarate; Oxaloacetate; Succinate; Thiamin diphosphate; Phosphoenolpyruvate; Succinyl-CoA; Fumarate; (S)-Malate; Citrate; Isocitrate; cis-Aconitate; 2-(alpha-Hydroxyethyl)thiamine diphosphate; Oxalosuccinate; 3-Carboxy-1-hydroxypropyl-ThPP; Enzyme N6-(lipoyl)lysine; Enzyme N6-(dihydrolipoyl)lysine; [Dihydrolipoyllysine-residue succinyltransferase] S-succinyldihydrolipoyllysine; [Dihydrolipoyllysine-residue acetyltransferase] S-acetyldihydrolipoyllysine

[Modules complete in this genome]
- Citrate cycle, first carbon oxidation, oxaloacetate => 2-oxoglutarate (M00010)
- Citrate cycle, second carbon oxidation, 2-oxoglutarate => oxaloacetate (M00011)
- Gluconeogenesis, oxaloacetate => fructose-6P (M00003)
- Citrate cycle (TCA cycle, Krebs cycle) (M00009)
- Pyruvate oxidation, pyruvate => acetyl-CoA (M00307)
- Methylcitrate cycle (M00982)

[Related pathways]
- Glycolysis / Gluconeogenesis; Ascorbate and aldarate metabolism; Fatty acid biosynthesis; Fatty acid degradation; Oxidative phosphorylation; Arginine biosynthesis; Alanine, aspartate and glutamate metabolism; Valine, leucine and isoleucine degradation; Tyrosine metabolism; D-Amino acid metabolism; Glyoxylate and dicarboxylate metabolism
